Menaquinone biosynthesis in Kushneria marisflavi SW32

Genome GCF_002157205.1 (Gammaproteobacteria); 5 of 12 orthologous groups present.

- MenF, Isochorismate synthase (COG1169; EC 5.4.4.2): B9H00_RS05625 (WP_211329652.1, 402 aa)
  chorismate = isochorismate
- MenH, 2-succinyl-6-hydroxy-2,4-cyclohexadiene-1-carboxylate synthase (COG0596; EC 4.2.99.20): B9H00_RS00430 (WP_086898991.1, 266 aa), B9H00_RS00505 (WP_086899003.1, 279 aa), B9H00_RS01715 (WP_086899201.1, 292 aa), B9H00_RS02305 (WP_157663166.1, 239 aa), B9H00_RS02485 (WP_086899332.1, 341 aa), B9H00_RS04435 (WP_086901696.1, 297 aa), B9H00_RS07350 (WP_157663198.1, 313 aa), B9H00_RS10035 (WP_086900538.1, 390 aa), B9H00_RS10220 (WP_086900572.1, 251 aa), B9H00_RS11750 (WP_086901843.1, 251 aa)
  5-enolpyruvoyl-6-hydroxy-2-succinyl-cyclohex-3-ene-1-carboxylate = (1R,6R)-6-hydroxy-2-succinyl-cyclohexa-2,4-diene-1-carboxylate + pyruvate
- MenE/FadK, O-succinylbenzoic acid-CoA ligase (COG0318; EC 6.2.1.26): B9H00_RS02980 (WP_211329556.1, 551 aa), B9H00_RS14650 (WP_086901276.1, 560 aa), B9H00_RS15785 (WP_086901456.1, 512 aa)
  2-succinylbenzoate + ATP + CoA = 2-succinylbenzoyl-CoA + AMP + diphosphate
- FadM, 1,4-dihydroxy-2-naphthoyl-CoA hydrolase (COG0824; EC 3.1.2.28): B9H00_RS00140 (WP_086898940.1, 134 aa), B9H00_RS13590 (WP_086901101.1, 156 aa)
  1,4-dihydroxy-2-naphthoyl-CoA + H2O = 1,4-dihydroxy-2-naphthoate + CoA + H(+)
- Add, 6-amino-6-deoxyfutalosine deaminase (COG1816; EC 3.5.4.40): B9H00_RS05935 (WP_211329650.1, 529 aa), B9H00_RS13245 (WP_086901039.1, 330 aa)
  6-amino-6-deoxyfutalosine + H2O + H(+) = futalosine + NH4(+)
Not found in this genome: MenD (COG1165), MenC (COG1441), MenB (COG0447), MenA (COG1575), MqnA (COG1427), MtnN (COG0775), MqnD (COG2107)
